Organism: Tetrabaena socialis. Proteins placed by automatic annotation (unreviewed entries).

Sub-pathway: malonyl-CoA from acetyl-CoA
Step 1 of 1: acetyl-CoA carboxytransferase (EC 2.1.3.15). Genes: TSOC_006995 (A0A2J8A272)
  N(6)-carboxybiotinyl-L-lysyl-[protein] + acetyl-CoA = N(6)-biotinyl-L-lysyl-[protein] + malonyl-CoA [RHEA:54728]

Pathway: malonyl-CoA biosynthesis (lipid metabolism) in Tetrabaena socialis.
